Organism: Candidatus Phycorickettsia trachydisci. Proteins placed by automatic annotation (unreviewed entries).

Sub-pathway: protein N(6)-(lipoyl)lysine from octanoyl-[acyl-carrier-protein]
Step 1 of 2: lipoyl(octanoyl) transferase (EC 2.3.1.181). Genes: lipB (phytr_4100, A0A2P1P7X2)
  octanoyl-[ACP] + L-lysyl-[protein] = N(6)-octanoyl-L-lysyl-[protein] + holo-[ACP] + H(+) [RHEA:17665]
Step 2 of 2: lipoyl synthase (EC 2.8.1.8). Genes: lipA (phytr_1580, A0A2P1P779)
  [[Fe-S] cluster scaffold protein carrying a second [4Fe-4S](2+) cluster] + N(6)-octanoyl-L-lysyl-[protein] + 2 oxidized [2Fe-2S]-[ferredoxin] + 2 S-adenosyl-L-methionine + 4 H(+) = [[Fe-S] cluster scaffold protein] + N(6)-[(R)-dihydrolipoyl]-L-lysyl-[protein] + 4 Fe(3+) + 2 hydrogen sulfide + 2 5'-deoxyadenosine + 2 L-methionine + 2 reduced [2Fe-2S]-[ferredoxin] [RHEA:16585]

Pathway: protein lipoylation via endogenous pathway (protein modification) in Candidatus Phycorickettsia trachydisci.
